One subsystem of EMBL GEMs Dolichospermum circinale AWQC310F, a genome-scale metabolic model of Dolichospermum circinale AWQC310F: 3 reactions and 1 gene.
The model file names no subsystems; reactions are grouped by the subsystem or pathway that their identifiers have in BiGG, VMH, KEGG or MetaCyc, so a group may be only a fragment of its pathway.

1. Aldehyde dehydrogenase  aminoacetaldehyde  NAD
   H2O + NAD+ + Aminoacetaldehyde -> Glycine + H+ + NADH  (cytosol)

2. Methyl cis aconitase
   2-Methylcitrate <-> Methylisocitrate  (cytosol)

3. Maltodextrin glucosidase  dextrin
   2 H2O + Dextrin -> 2 D-Glucose  (cytosol)
   Genes: WP_028085060.1

Subsystem: Carbohydrates and related molecules